Pyruvate metabolism in Clostridia bacterium CIM:MAG 611 (metagenomic species pangenome msp_1460)
Subsystem of Gut microbiome atlas model msp_1460, a genome-scale metabolic model of Clostridia bacterium CIM:MAG 611 (metagenomic species pangenome msp_1460). It holds 7 reactions.
The model file names no subsystems; reactions are grouped by the subsystem or pathway that their identifiers have in BiGG, VMH, KEGG or MetaCyc, so a group may be only a fragment of its pathway.

- PPi + AMP + Phosphoenolpyruvate -> ATP + Phosphate + Pyruvate + H+ in the cytosol. ATP:pyruvate,orthophosphate phosphotransferase (EC 2.7.9.1), no gene assigned.
- CoA + Pyruvate -> Acetyl-CoA + Formate in the cytosol. Acetyl-CoA:formate C-acetyltransferase (EC 2.3.1.54), no gene assigned.
- NAD + L-Malate <-> NADH + CO2 + Pyruvate in the cytosol. (S)-Malate:NADP+ oxidoreductase(oxaloacetate-decarboxylating) (EC 1.1.1.38, 1.1.1.39, 1.1.1.40, 4.1.1.3), no gene assigned.
- NADP + L-Malate <-> NADPH + CO2 + Pyruvate in the cytosol. (S)-Malate:NADP+ oxidoreductase(oxaloacetate-decarboxylating) (EC 1.1.1.38, 1.1.1.39, 1.1.1.40, 4.1.1.3), no gene assigned.
- H2O + CO2 + Phosphoenolpyruvate -> Phosphate + Oxaloacetate + 2 H+ in the cytosol. Orthophosphate:oxaloacetate carboxyl-lyase (phosphorylating) (EC 4.1.1.31), no gene assigned.
- Oxaloacetate + H+ -> CO2 + Pyruvate in the cytosol. Oxaloacetate carboxy-lyase (EC 4.1.1.3), no gene assigned.
- Phosphoenolpyruvate + NDP -> Pyruvate + NTP in the cytosol. NTP:pyruvate O2-phosphotransferase (EC 2.7.1.40), no gene assigned.